One subsystem of Path2Models BMID000000141289, a genome-scale metabolic model of Alteromonas macleodii (strain DSM 17117 / Deep ecotype): 36 reactions and 30 genes.
The model assigns no subsystems; reactions are grouped by the KEGG pathway of their KEGG reaction, so a group may be only a fragment of its pathway. Arrows are two-way because the pipeline did not curate directions.

- D-fructofuranose 1,6-bisphosphate(4-) <-> D-glyceraldehyde 3-phosphate + glycerone phosphate in the intracellular. D-fructose-1,6-bisphosphate D-glyceraldehyde-3-phosphate-lyase (glycerone-phosphate-forming) (EC 4.1.2.13), encoded by MADE_1004360. KEGG R01068, R01070.
- H(+) + NADH(2-) + 3-phosphonato-D-glyceroyl phosphate(4-) <-> D-glyceraldehyde 3-phosphate + NAD(+) + phosphate in the intracellular. D-glyceraldehyde-3-phosphate:NAD+ oxidoreductase (phosphorylating) (EC 1.2.1.12, 1.2.1.13, 1.2.1.59), encoded by MADE_1011640 or MADE_1011675. KEGG R01061.
- H(+) + 3-phosphonato-D-glyceroyl phosphate(4-) + NADPH <-> NADP(+) + D-glyceraldehyde 3-phosphate + phosphate in the intracellular. D-glyceraldehyde-3-phosphate:NADP+ oxidoreductase (phosphorylating) (EC 1.2.1.13, 1.2.1.59), encoded by MADE_1011640 or MADE_1011675. KEGG R01063.
- H2O + NADP(+) + acetaldehyde <-> 2 H(+) + acetate + NADPH in the intracellular. Acetaldehyde:NADP+ oxidoreductase (EC 1.2.1.3, 1.2.1.4, 1.2.1.5), encoded by MADE_1002940. KEGG R00711.
- H2O + acetaldehyde + NAD(+) <-> 2 H(+) + NADH(2-) + acetate in the intracellular. Acetaldehyde:NAD+ oxidoreductase (EC 1.17.1.4, 1.2.1.18, 1.2.1.19, 1.2.1.21, 1.2.1.22, 1.2.1.24, 1.2.1.28, 1.2.1.3, 1.2.1.31, 1.2.1.32, 1.2.1.36, 1.2.1.39, 1.2.1.41, 1.2.1.46, 1.2.1.47, 1.2.1.48, 1.2.1.5, 1.2.1.69, 1.2.1.8, 1.5.1.12), encoded by MADE_1002940. KEGG R00710.
- H(+) + NADH(2-) + acetaldehyde <-> ethanol + NAD(+) in the intracellular. ethanol:NAD+ oxidoreductase (EC 1.1.1.1, 1.1.1.6, 1.1.1.71, 1.1.1.78), encoded by MADE_1015495. KEGG R00754.
- H(+) + NADPH + acetaldehyde <-> ethanol + NADP(+) in the intracellular. Ethanol:NADP+ oxidoreductase (EC 1.1.1.1, 1.1.1.184, 1.1.1.191, 1.1.1.2, 1.1.1.21, 1.1.1.215, 1.1.1.263, 1.1.1.265, 1.1.1.283, 1.1.1.71, 1.1.1.72, 1.1.1.79, 1.1.1.91), encoded by MADE_1015495. KEGG R00746.
- 2 H(+) + 2 ferrocytochrome c + acetaldehyde <-> 2 ferricytochrome c + ethanol in the intracellular. ethanol:cytochrome c oxidoreductase (EC 1.1.2.8), encoded by MADE_1015495. KEGG R05198.
- 2 H(+) + 2 a reduced cytochrome cL + acetaldehyde <-> ethanol + 2 Cytochrome cL in the intracellular. ethanol:cytochrome c oxidoreductase (EC 1.1.2.7), encoded by MADE_1015495. KEGG R09127.
- H(+) + NADH(2-) + Enzyme N6-(lipoyl)lysine <-> dihydrolipoylprotein + NAD(+) in the intracellular. enzyme N6-(dihydrolipoyl)lysine:NAD+ oxidoreductase (EC 1.8.1.4), encoded by MADE_1014970 or MADE_1009495 or MADE_1009500 or MADE_1009900 or MADE_1009905 or MADE_1009910 or MADE_1014975 or MADE_1014980. KEGG R07618.
- dihydrolipoylprotein + acetyl-CoA(4-) <-> CoA + [Dihydrolipoyllysine-residue acetyltransferase] S-acetyldihydrolipoyllysine in the intracellular. acetyl-CoA:enzyme N6-(dihydrolipoyl)lysine S-acetyltransferase (EC 2.3.1.12), encoded by MADE_1014975 or MADE_1014970 or MADE_1014980. KEGG R02569.
- H(+) + [Dihydrolipoyllysine-residue acetyltransferase] S-acetyldihydrolipoyllysine + Thiamine diphosphate <-> 2-Hydroxyethyl-ThPP + Enzyme N6-(lipoyl)lysine in the intracellular. R03270 (EC 1.2.4.1), encoded by MADE_1014980 or MADE_1014970 or MADE_1014975. KEGG R03270.
- H(+) + H(+) + pyruvate + Thiamine diphosphate <-> CO(2) + 2-Hydroxyethyl-ThPP in the intracellular. pyruvate:thiamin diphosphate acetaldehydetransferase (decarboxylating) (EC 1.2.4.1, 2.2.1.6, 4.1.1.1), encoded by MADE_1014980 or MADE_1002790 or MADE_1002795 or MADE_1014970 or MADE_1014975. KEGG R00014.
- CO(2) + ADP + phosphoenolpyruvate <-> ATP + oxaloacetate in the intracellular. ATP:oxaloacetate carboxy-lyase (transphosphorylating;phosphoenolpyruvate-forming) (EC 4.1.1.49), encoded by MADE_1019805. KEGG R00341.
- H(+) + oxaloacetate + GTP <-> CO(2) + GDP(2-) + phosphoenolpyruvate in the intracellular. GTP:oxaloacetate carboxy-lyase (adding GTP;phosphoenolpyruvate-forming) (EC 4.1.1.32), encoded by MADE_1019805. KEGG R00431.
- H(+) + CO(2) + reduced ferredoxin + acetyl-CoA(4-) <-> CoA + oxidized ferredoxin + pyruvate in the intracellular. pyruvate:ferredoxin 2-oxidoreductase (CoA-acetylating) (EC 1.2.7.-, 1.2.7.1), encoded by MADE_1014970 or MADE_1014975 or MADE_1014980. KEGG R01196.
- pyruvate + ATP <-> H(+) + ADP + phosphoenolpyruvate in the intracellular. ATP:pyruvate 2-O-phosphotransferase (EC 2.7.1.40), encoded by MADE_1011715 or MADE_1012870 or MADE_1008600. KEGG R00200.
- H2O + phosphoenolpyruvate <-> 2-phospho-D-glycerate in the intracellular. 2-phospho-D-glycerate hydro-lyase (phosphoenolpyruvate-forming) (EC 4.2.1.11), encoded by MADE_1004715. KEGG R00658.
- 3-phospho-D-glycerate <-> 2-phospho-D-glycerate in the intracellular. 2-Phospho-D-glycerate 2,3-phosphomutase (EC 5.4.2.1, 5.4.2.4), encoded by MADE_1002165 or MADE_1002230. KEGG R01518.
- H(+) + CO(2) + phosphoenolpyruvate + IDP <-> ITP(3-) + oxaloacetate in the intracellular. ITP:oxaloacetate carboxy-lyase (adding ITP; phosphoenolpyruvate-forming) (EC 4.1.1.32, 4.1.1.49), encoded by MADE_1019805. KEGG R00726.
- H(+) + D-fructofuranose 1,6-bisphosphate(4-) + ADP <-> ATP + beta-D-fructofuranose 6-phosphate(2-) in the intracellular. ATP:D-fructose-6-phosphate 1-phosphotransferase (EC 2.7.1.11), encoded by MADE_1009720 or MADE_1001055. KEGG R00756, R04779.
- H2O + D-fructofuranose 1,6-bisphosphate(4-) <-> beta-D-fructofuranose 6-phosphate(2-) + phosphate in the intracellular. D-Fructose-1,6-bisphosphate 1-phosphohydrolase (EC 3.1.3.11), encoded by MADE_1001055 or MADE_1009720. KEGG R00762, R04780.
- beta-D-fructofuranose 6-phosphate(2-) <-> alpha-D-glucose 6-phosphate(2-) in the intracellular. alpha-D-Glucose 6-phosphate ketol-isomerase (EC 5.3.1.9), encoded by MADE_1015455. KEGG R02740.
- alpha-D-glucose 6-phosphate(2-) <-> alpha-D-glucose 1-phosphate(2-) in the intracellular. alpha-D-Glucose 1-phosphate 1,6-phosphomutase (EC 5.4.2.10, 5.4.2.2, 5.4.2.5, 5.4.2.6, 5.4.2.8), encoded by MADE_1007745. KEGG R00959.
- alpha-D-glucose 6-phosphate(2-) <-> beta-D-glucose 6-phosphate(2-) in the intracellular. alpha-D-Glucose 6-phosphate ketol-isomerase (EC 5.1.3.15, 5.3.1.9), encoded by MADE_1015455 or MADE_1011680. KEGG R02739.
- beta-D-fructofuranose 6-phosphate(2-) <-> beta-D-glucose 6-phosphate(2-) in the intracellular. D-glucose-6-phosphate aldose-ketose-isomerase (EC 5.3.1.9), encoded by MADE_1015455. KEGG R00771, R03321.
- H(+) + beta-D-glucose 6-phosphate(2-) + ADP <-> beta-D-glucose + ATP in the intracellular. ATP:beta-D-glucose 6-phosphotransferase (EC 2.7.1.1, 2.7.1.2), encoded by MADE_1011690. KEGG R01600.
- beta-D-glucose <-> alpha-D-glucose in the intracellular. D-glucose 1-epimerase (EC 5.1.3.3), encoded by MADE_1001130. KEGG R01602.
- H(+) + alpha-D-glucose 6-phosphate(2-) + ADP <-> ATP + alpha-D-glucose in the intracellular. ATP:alpha-D-glucose 6-phosphotransferase (EC 2.7.1.1, 2.7.1.2), encoded by MADE_1011690. KEGG R01786.
- H2O + alpha-D-glucose 6-phosphate(2-) <-> phosphate + alpha-D-glucose in the intracellular. alpha-D-Glucose 6-phosphate phosphohydrolase (EC 3.1.3.9), encoded by MADE_1011690. KEGG R01788.
- an oligophosphate + alpha-D-glucose <-> an oligophosphate + alpha-D-glucose 6-phosphate(2-) in the intracellular. Polyphosphate:D-glucose 6-phosphotransferase (EC 2.7.1.63), encoded by MADE_1011690. KEGG R02189.
- beta-D-glucose + an oligophosphate <-> an oligophosphate + beta-D-glucose 6-phosphate(2-) in the intracellular. Polyphosphate:D-glucose 6-phosphotransferase (EC 2.7.1.63), encoded by MADE_1011690. KEGG R02187.
- H(+) + AMP + beta-D-glucose 6-phosphate(2-) <-> beta-D-glucose + ADP in the intracellular. ADP:D-glucose 6-phosphotransferase (EC 2.7.1.147), encoded by MADE_1011690. KEGG R09086.
- H(+) + AMP + alpha-D-glucose 6-phosphate(2-) <-> ADP + alpha-D-glucose in the intracellular. ADP:D-glucose 6-phosphotransferase (EC 2.7.1.147), encoded by MADE_1011690. KEGG R09085.
- H(+) + AMP + D-fructofuranose 1,6-bisphosphate(4-) <-> ADP + beta-D-fructofuranose 6-phosphate(2-) in the intracellular. ADP:D-fructose-6-phosphate 1-phosphotransferase (EC 2.7.1.146), encoded by MADE_1001055 or MADE_1009720. KEGG R05805, R09084.
- 3-phosphonato-D-glyceroyl phosphate(4-) + ADP <-> 3-phospho-D-glycerate + ATP in the intracellular. ATP:3-phospho-D-glycerate 1-phosphotransferase (EC 2.7.2.3), encoded by MADE_1004355. KEGG R01512.

Subsystem: Glycolysis / Gluconeogenesis